L-histidine biosynthesis in Aspergillus ochraceoroseus

Class: Amino-acid biosynthesis. Proteins placed by automatic annotation (unreviewed entries).

Sub-pathway: L-histidine from 5-phospho-alpha-D-ribose 1-diphosphate
Step 3 of 9: phosphoribosyl-AMP cyclohydrolase (EC 3.5.4.19); phosphoribosyl-ATP diphosphatase (EC 3.6.1.31); histidinol dehydrogenase (EC 1.1.1.23). Genes: AOCH_006266 (A0A0F8U9G3)
  1-(5-phospho-beta-D-ribosyl)-5'-AMP + H2O = 1-(5-phospho-beta-D-ribosyl)-5-[(5-phospho-beta-D-ribosylamino)methylideneamino]imidazole-4-carboxamide [RHEA:20049]
  1-(5-phospho-beta-D-ribosyl)-ATP + H2O = 1-(5-phospho-beta-D-ribosyl)-5'-AMP + diphosphate + H(+) [RHEA:22828]
  L-histidinol + 2 NAD(+) + H2O = L-histidine + 2 NADH + 3 H(+) [RHEA:20641]
Step 4 of 9: 1-(5-phosphoribosyl)-5-[(5-phosphoribosylamino)methylideneamino]imidazole-4-carboxamide isomerase (EC 5.3.1.16). Genes: AOCH_002199 (A0A0F8V9S0)
  1-(5-phospho-beta-D-ribosyl)-5-[(5-phospho-beta-D-ribosylamino)methylideneamino]imidazole-4-carboxamide = 5-[(5-phospho-1-deoxy-D-ribulos-1-ylimino)methylamino]-1-(5-phospho-beta-D-ribosyl)imidazole-4-carboxamide [RHEA:15469]
Step 5 of 9: imidazole glycerol-phosphate synthase (EC 4.3.2.10); glutaminase (EC 3.5.1.2). Genes: AOCH_001168 (A0A0F8VCX4)
  5-[(5-phospho-1-deoxy-D-ribulos-1-ylimino)methylamino]-1-(5-phospho-beta-D-ribosyl)imidazole-4-carboxamide + L-glutamine = D-erythro-1-(imidazol-4-yl)glycerol 3-phosphate + 5-amino-1-(5-phospho-beta-D-ribosyl)imidazole-4-carboxamide + L-glutamate + H(+) [RHEA:24793]
  L-glutamine + H2O = L-glutamate + NH4(+) [RHEA:15889]
Step 6 of 9: imidazoleglycerol-phosphate dehydratase (EC 4.2.1.19). Genes: AOCH_007359 (A0A0F8WWX8)
  D-erythro-1-(imidazol-4-yl)glycerol 3-phosphate = 3-(imidazol-4-yl)-2-oxopropyl phosphate + H2O [RHEA:11040]
Step 8 of 9: histidinol-phosphatase (EC 3.1.3.15). Genes: AOCH_002608 (A0A0F8VLF2)
  L-histidinol phosphate + H2O = L-histidinol + phosphate [RHEA:14465]
Step 9 of 9: histidinol dehydrogenase (EC 1.1.1.23). Genes: AOCH_002036 (A0A0F8WCY6)
  L-histidinol + 2 NAD(+) + H2O = L-histidine + 2 NADH + 3 H(+) [RHEA:20641]
